Protein glycosylation in Nocardia terrae

Class: Protein modification. Proteins placed by automatic annotation (unreviewed entries).

Other members. Genes: GPX89_37975 (A0A7K1V8M9)
